Lipoprotein biosynthesis (diacylglyceryl transfer) in Paenibacillus glucanolyticus

Class: Protein modification. Proteins placed by automatic annotation (unreviewed entries).

Member: phosphatidylglycerol--prolipoprotein diacylglyceryl transferase (EC 2.5.1.145). Genes: lgt (AWU65_10595, A0A163J333), lgt (AWU65_02185, A0A163MDG5), lgt (AWU65_02345, A0A168EU38)
  L-cysteinyl-[prolipoprotein] + a 1,2-diacyl-sn-glycero-3-phospho-(1'-sn-glycerol) = an S-1,2-diacyl-sn-glyceryl-L-cysteinyl-[prolipoprotein] + sn-glycerol 1-phosphate + H(+) [RHEA:56712]
